anthocyanin biosynthesis (pelargonidin 3-O-glucoside)

Organism: Zea mays Oh7B
Source: MaizeGDB_E2P2_Oh7B E2P2 pathway table (computationally predicted pathway/genome database)

Identifier: PWY-7267
Pathway class: Anthocyanin Biosynthesis
Linked pathways: pelargonidin-3-O-β-D-glucoside -> salvianin biosynthesis; pelargonidin -> proanthocyanidins biosynthesis from flavanols; (2R,3S,4S)-leucopelargonidin -> proanthocyanidins biosynthesis from flavanols -> leucopelargonidin and leucocyanidin biosynthesis
Evidence in the reference record: experimental
References: PMID 12828368, 14561507, 16084717, 15282635, 11960739, 11820759, 11130659, 12376640, 11316805, 19673489, 11559107

Summary (from the reference record of this pathway):
General Background Anthocyanins are water-soluble, secondary plant products that constitute a major subgroup (about 15 to 20%) of flavonoids. Almost all vascular plants possess basic anthocyanins such as pelargonidin-3-O-glucoside (this pathway) and cyanidin-3-O-glucoside (anthocyanin biosynthesis) responsible for the red to magenta coloration of flowers and fruits and delphinidin-3-O-glucoside (anthocyanin biosynthesis (delphinidin 3-O-glucoside)) introducing blue tones to the floral organs of plants [PMID 11130659]. Anthocyanins play important roles as pigments of flowers and fruits in numerous plants across the plant kingdom to attract insects for pollination and act as protectants against UV-B irradiation [PMID 14561507]. They also exhibit anti-oxidant activities and therefore may serve as potential anticancer [PMID 16084717] and anti-arteriosclerosis compounds in human health [PMID 15282635] [PMID 12828368] [PMID 11960739]. Anthocyanines constitute biological active metabolites that also modulate inter-species relationships being intimately connected with the co-existence of plants with, e.g. insects, mammals, and birds [PMID 11820759]. About This Pathway As described for the biosynthesis of cyanidin- (see anthocyanin biosynthesis) and delphinidin-derived anthocyanins (see anthocyanin biosynthesis (delphinidin 3-O-glucoside)) pelargonidin-based pigments are built up in a series of two enzymes, the anthocyanidin synthase (ANS - synonym leucoanthocyanidin dioxygenase - LDOX) converting (2R,3S,4S)-leucopelargonidin to pelargonidin and the UDPG: flavonoid 3-O-glucosyltransferase (3-UGT) producing the first stable anthocyanin of this pathway, i.e. pelargonidin-3-O-β-D-glucoside (for a more comprehensive comment see - anthocyanin biosynthesis). The anthocyanidin synthase has been proposed to be a component of a macromolecular complex located at the endoplasmatic reticulum. In dependence on the enzymes involved in the complex (e.g. flavonoid 3',5'-hydroxylase) and their metabolic order the ANS is involved in the production of pelargonidin-derived pigments as found in strawberry [PMID 12376640] and recombinant petunia ANS expressed with 3-UGT in Escherichia coli [PMID 11316805]. However, specific data addressing this reaction with regard to kinetic parameter and substrate specificity remain to be reported. The flavonoid 3-O-glucosyltransferases involved in this pathway have been found to cover a broader spectrum of anthocyanidins. This is indicated by the occurrence of pelargonidin-3-O-β-D-glucoside in Vitis vinifera [PMID 19673489] and strawberry [PMID 11559107] representing species containing pelargonidin-derived anthocyanins.

Reactions in order:
1. (2R,3S,4S)-leucopelargonidin + 2-oxoglutarate + dioxygen => H+ + pelargonidin + succinate + CO2 + 2 H2O (EC 1.14.11.19; LEUCPEL-RXN)
   no enzyme is linked to this step in the database
2. UDP-α-D-glucose + pelargonidin => UDP + pelargonidin-3-O-β-D-glucoside + H+ (EC 2.4.1.115; PELUDP-RXN)
   enzyme: anthocyanidin 3-O-glucosyltransferase, encoded by Zm00038ab110130, Zm00038ab199730, Zm00038ab329870, Zm00038ab340130, Zm00038ab390130

Genes (5): Zm00038ab110130, Zm00038ab199730, Zm00038ab329870, Zm00038ab340130, Zm00038ab390130
